Pathway: Lipopolysaccharide biosynthesis - Cedecea davisae
KEGG pathway cdav00540
Organism: Cedecea davisae (Prokaryotes > Bacteria > Enterobacteria > Cedecea)
Projected from a reference pathway through KEGG orthologs, so not all of it need apply to this organism.
Only part of this genome's gene assignments is listed here.
Class: Metabolism > Glycan biosynthesis and metabolism

## KDO2-lipid A biosynthesis, Raetz pathway, LpxL-LpxM type (module M00060, partly present)
1. UDP-N-acetyl-alpha-D-glucosamine => UDP-3-O-(3-hydroxytetradecanoyl)-N-acetylglucosamine. (3R)-3-Hydroxytetradecanoyl-[acyl-carrier protein] + UDP-N-acetyl-alpha-D-glucosamine <=> Acyl-carrier protein + UDP-3-O-(3-hydroxytetradecanoyl)-N-acetylglucosamine (R04567, EC 2.3.1.129). Catalysed by UDP-N-acetylglucosamine acyltransferase: lpxA (ACG1VR_18905).
2. UDP-3-O-(3-hydroxytetradecanoyl)-N-acetylglucosamine => UDP-3-O-(3-hydroxytetradecanoyl)-D-glucosamine. UDP-3-O-(3-hydroxytetradecanoyl)-N-acetylglucosamine + H2O <=> UDP-3-O-(3-hydroxytetradecanoyl)-D-glucosamine + Acetate (R04587, EC 3.5.1.108). Catalysed by UDP-3-O-[3-hydroxymyristoyl] N-acetylglucosamine deacetylase: lpxC (ACG1VR_19260).
3. UDP-3-O-(3-hydroxytetradecanoyl)-D-glucosamine => UDP-2,3-bis(3-hydroxytetradecanoyl)glucosamine. Reaction R04550.
4. UDP-2,3-bis(3-hydroxytetradecanoyl)glucosamine => Lipid X. Reaction R04549.
5. UDP-2,3-bis(3-hydroxytetradecanoyl)glucosamine + Lipid X => Lipid A disaccharide. UDP-2,3-bis(3-hydroxytetradecanoyl)glucosamine + Lipid X <=> UDP + Lipid A disaccharide (R04606, EC 2.4.1.182). Catalysed by lipid-A-disaccharide synthase: lpxB (ACG1VR_18900).
6. Lipid A disaccharide => 2,3,2'3'-Tetrakis(3-hydroxytetradecanoyl)-D-glucosaminyl-1,6-beta-D-glucosamine 1,4'-bisphosphate. ATP + Lipid A disaccharide <=> ADP + 2,3,2'3'-Tetrakis(3-hydroxytetradecanoyl)-D-glucosaminyl-1,6-beta-D-glucosamine 1,4'-bisphosphate (R04657, EC 2.7.1.130). Catalysed by tetraacyldisaccharide 4'-kinase: lpxK (ACG1VR_15700).
7. 2,3,2'3'-Tetrakis(3-hydroxytetradecanoyl)-D-glucosaminyl-1,6-beta-D-glucosamine 1,4'-bisphosphate => 3-Deoxy-D-manno-octulosonyl-lipid IV(A). 2,3,2'3'-Tetrakis(3-hydroxytetradecanoyl)-D-glucosaminyl-1,6-beta-D-glucosamine 1,4'-bisphosphate + CMP-3-deoxy-D-manno-octulosonate <=> 3-Deoxy-D-manno-octulosonyl-lipid IV(A) + CMP (R04658, EC 2.4.99.12). Catalysed by 3-deoxy-D-manno-octulosonic-acid transferase: waaA (ACG1VR_22655).
8. 3-Deoxy-D-manno-octulosonyl-lipid IV(A) => KDO2-lipid IVA. 3-Deoxy-D-manno-octulosonyl-lipid IV(A) + CMP-3-deoxy-D-manno-octulosonate <=> KDO2-lipid IVA + CMP (R05074, EC 2.4.99.13). Catalysed by 3-deoxy-D-manno-octulosonic-acid transferase: waaA.
9. KDO2-lipid IVA => Lauroyl-KDO2-lipid IV(A). Reaction R05146.
10. Lauroyl-KDO2-lipid IV(A) => KDO2-lipid A. Tetradecanoyl-[acp] + Lauroyl-KDO2-lipid IV(A) <=> KDO2-lipid A + Acyl-carrier protein (R05075, EC 2.3.1.243). Catalysed by lauroyl-Kdo2-lipid IVA myristoyltransferase: lpxM (ACG1VR_09265).

## Further reactions
- (9Z)-Hexadec-9-enoyl-KDO2-lipid IV(A) => Palmitoleoyl-myristoyl-KDO2-lipid A. Tetradecanoyl-[acp] + (9Z)-Hexadec-9-enoyl-KDO2-lipid IV(A) <=> Palmitoleoyl-myristoyl-KDO2-lipid A + Acyl-carrier protein (R12197, EC 2.3.1.243). Catalysed by lauroyl-Kdo2-lipid IVA myristoyltransferase: lpxM.
- 3-Deoxy-D-manno-octulosonyl-lipid IV(A) + CMP-3-deoxy-D-manno-octulosonate <=> Di[3-deoxy-D-manno-octulosonyl]-lipid IV(A) + CMP (R06285, EC 2.4.99.13). Catalysed by 3-deoxy-D-manno-octulosonic-acid transferase: waaA.
